Organism: Rhodotorula toruloides. Proteins placed by automatic annotation (unreviewed entries).

Sub-pathway: CTP from cytidine
Step 1 of 3: uridine/cytidine kinase (EC 2.7.1.48). Genes: FGENESH: predicted gene_1.234 (BN2166_0002340, A0A0K3C6A2)
  cytidine + ATP = CMP + ADP + H(+) [RHEA:24674]
  uridine + ATP = UMP + ADP + H(+) [RHEA:16825]

Pathway: CTP biosynthesis via salvage pathway (pyrimidine metabolism) in Rhodotorula toruloides.
